Clusters of the STRING functional association network
Organism: Populus trichocarpa
Each line gives the genes, then the name.

POPTR_T160300, A0A2K1WSA0, A0A2K1WYV7, A0A2K1X940, A0A2K1XJ19, A0A2K1XRJ3, A0A2K1XTS7, A0A2K1XV95, A0A2K1YA77, A0A2K1YCK4, A0A2K1ZUN6, A0A2K1ZUZ5, A0A2K2A6D6, A0A2K2B825, A0A2K2BG33, A0A2K2BJX1, A0A2K2BM69, A0A2K2BM70, A0A2K2BMI2, A0A2K2BQ02, A0A3N7F2L8, A0A3N7F2X1, POPTR_T034800, A0A3N7FLB5, A0A3N7FSN6, A0A3N7FVR6, A0A3N7FWU8, A0A3N7G316, A0A3N7G6U6, A0A3N7G738, A0A3N7G893, A0A3N7GIW4, A0A3N7GX29, A0A3N7H9T4, A0A3N7HSM2, B9GG57_POPTR, B9GJM4_POPTR, B9GL71_POPTR, B9GPK4_POPTR, B9GXS7_POPTR, B9H0L2_POPTR, B9H3M7_POPTR, B9H3Q9_POPTR, B9H8A8_POPTR, B9HN92_POPTR, B9HRT4_POPTR, B9IAT0_POPTR, B9IBK1_POPTR, B9N110_POPTR, U5FMS3_POPTR, U5FRC6_POPTR, U5G4Q7_POPTR, U7DUH2_POPTR -> Mostly uncharacterized, incl. RNA demethylase ALKBH9B/ALKBH10B-like, and Glycosyl transferases group 1
POPTR_T160300, A0A2K1WSA0, A0A2K1XRJ3, A0A2K1XV95, A0A2K1YCK4, A0A2K1ZUN6, A0A2K2A6D6, A0A2K2B825, A0A2K2BM69, A0A2K2BM70, A0A2K2BMI2, A0A2K2BQ02, A0A3N7F2X1, A0A3N7FLB5, A0A3N7FWU8, A0A3N7G316, A0A3N7G6U6, A0A3N7G738, A0A3N7G893, A0A3N7GIW4, A0A3N7GX29, A0A3N7H9T4, A0A3N7HSM2, B9GG57_POPTR, B9GL71_POPTR, B9GPK4_POPTR, B9GXS7_POPTR, B9H0L2_POPTR, B9H3M7_POPTR, B9H3Q9_POPTR, B9H8A8_POPTR, B9HRT4_POPTR, B9IAT0_POPTR, B9IBK1_POPTR, U5FMS3_POPTR, U7DUH2_POPTR -> Mostly uncharacterized, incl. RNA demethylase ALKBH9B/ALKBH10B-like, and Intron homing
A0A2K1WSA0, A0A2K1XRJ3, A0A2K2A6D6, A0A2K2B825, A0A3N7F2X1, A0A3N7FLB5, A0A3N7FWU8, A0A3N7G316, A0A3N7G6U6, A0A3N7GIW4, A0A3N7GX29, B9GG57_POPTR, B9GPK4_POPTR, B9GXS7_POPTR, B9H0L2_POPTR, B9H3M7_POPTR, B9H3Q9_POPTR, B9HRT4_POPTR, B9IAT0_POPTR, U5FMS3_POPTR -> Mixed, incl. Intron homing, and Zinc finger, ZZ-type superfamily
A0A2K1WSA0, A0A3N7FWU8, A0A3N7G316, A0A3N7G6U6, A0A3N7GIW4, B9GXS7_POPTR, B9H0L2_POPTR, B9H3M7_POPTR, B9H3Q9_POPTR, B9HRT4_POPTR, B9IAT0_POPTR, U5FMS3_POPTR -> Mixed, incl. Intron homing, and Pentatricopeptide repeat-containing protein EMB1417-like
A0A2K1WSA0, A0A3N7G6U6, B9H3Q9_POPTR, B9HRT4_POPTR, B9IAT0_POPTR, U5FMS3_POPTR -> Mixed, incl. Intron homing, and Response to symbiotic bacterium
A0A2K1XRJ3, A0A2K2A6D6, A0A2K2B825, A0A3N7FLB5, A0A3N7GX29, B9GG57_POPTR -> Mixed, incl. Tumour suppressing sub-chromosomal transferable candidate 4, and Zinc knuckle CX2CX3GHX4C
POPTR_T160300, A0A2K1XV95, A0A2K1ZUN6, A0A2K2BM69, A0A2K2BM70, A0A2K2BQ02, A0A3N7G738, A0A3N7H9T4, A0A3N7HSM2, B9H8A8_POPTR, B9IBK1_POPTR -> Mixed, incl. RNA demethylase ALKBH9B/ALKBH10B-like, and Pentatricopeptide repeat-containing protein DG1/EMB2279-like
A0A2K2BM69, A0A2K2BM70, A0A2K2BQ02, A0A3N7G738, B9IBK1_POPTR -> RNA demethylase ALKBH9B/ALKBH10B-like, and Pentatricopeptide repeat-containing protein DG1/EMB2279-like
A0A2K1WYV7, A0A2K1X940, A0A2K1XJ19, A0A2K1XTS7, A0A2K1YA77, A0A2K1ZUZ5, A0A2K2BJX1, A0A3N7F2L8, POPTR_T034800, A0A3N7FSN6, A0A3N7FVR6, B9GJM4_POPTR, B9HN92_POPTR, B9N110_POPTR, U5G4Q7_POPTR -> Mixed, incl. Protein of unknown function (DUF627), and Glycosyl transferases group 1
A0A2K1X940, A0A2K1XJ19, A0A2K1YA77, A0A2K1ZUZ5, POPTR_T034800, A0A3N7FSN6, A0A3N7FVR6, B9HN92_POPTR, B9N110_POPTR, U5G4Q7_POPTR -> Mixed, incl. Protein of unknown function (DUF627), and Glycosyl transferases group 1
A0A2K1XJ19, A0A2K1ZUZ5, A0A3N7FSN6, A0A3N7FVR6, B9N110_POPTR -> Mixed, incl. Protein of unknown function (DUF627), and Glycerophospholipid catabolic process
A0A2K1X3W7, A9PG38_POPTR, A9PH67_POPTR, B9GFJ0_POPTR, B9GXC0_POPTR -> Translation elongation factor EF1A, eukaryotic/archaeal, and Heat shock factor
A0A2K1WMP1, A0A2K1XPA6, A0A2K1XTQ3, A0A2K1Y4B2, A0A2K1YJJ7, A0A2K1YQU4, A0A2K1YRE0, A0A2K1Z2E3, A0A2K1Z660, A0A2K1ZHX9, A0A2K2ABR0, A0A2K2AEY0, A0A2K2AK75, A0A2K2AM73, A0A2K2B4D7, A0A2K2BKQ6, A0A2K2C6K4, A0A3N7F2B9, A0A3N7FHQ7, A0A3N7FMD5, A0A3N7FR97, A0A3N7G6Q1, A0A3N7HAS4, A9PAE0_POPTR, A9PAU7_POPTR, B9GK79_POPTR, B9GNT5_POPTR, B9GSJ7_POPTR, B9GXC9_POPTR, B9GZB2_POPTR, B9HYT3_POPTR, B9I4B4_POPTR, B9IDE5_POPTR, B9IGG2_POPTR, B9MXA0_POPTR, B9NIH6_POPTR, U5FQB0_POPTR, U5G2F1_POPTR, U5GKB3_POPTR, U5GMZ1_POPTR, U5GUC8_POPTR, U5GVW9_POPTR -> Mixed, incl. PAR1 protein, and At5g01610-like superfamily
A0A2K1WMP1, A0A2K1Y4B2, A0A2K1YJJ7, A0A2K1YQU4, A0A2K1YRE0, A0A2K1ZHX9, A0A2K2ABR0, A0A2K2AEY0, A0A2K2AK75, A0A2K2AM73, A0A2K2B4D7, A0A2K2BKQ6, A0A3N7F2B9, A0A3N7FR97, A0A3N7G6Q1, A0A3N7HAS4, A9PAU7_POPTR, B9GSJ7_POPTR, B9GZB2_POPTR, B9HYT3_POPTR, B9IDE5_POPTR, B9IGG2_POPTR, B9MXA0_POPTR, B9NIH6_POPTR, U5FQB0_POPTR, U5GKB3_POPTR, U5GMZ1_POPTR, U5GUC8_POPTR, U5GVW9_POPTR -> Mixed, incl. Plant pleckstrin homology-like region, and Mechanosensitive ion channel protein YnaI-like
A0A2K1WMP1, A0A2K1YQU4, A0A2K1YRE0, A0A2K1ZHX9, A0A2K2ABR0, A0A2K2AEY0, A0A2K2AK75, A0A2K2AM73, A0A2K2B4D7, A0A2K2BKQ6, A0A3N7F2B9, A0A3N7FR97, A9PAU7_POPTR, B9GSJ7_POPTR, B9HYT3_POPTR, B9IDE5_POPTR, B9IGG2_POPTR, B9MXA0_POPTR, B9NIH6_POPTR, U5FQB0_POPTR, U5GKB3_POPTR, U5GMZ1_POPTR, U5GUC8_POPTR -> Mixed, incl. Plant pleckstrin homology-like region, and Mechanosensitive ion channel protein YnaI-like
A0A2K1YRE0, A0A2K1ZHX9, A0A2K2ABR0, A0A2K2AEY0, A0A2K2AM73, A0A2K2B4D7, A0A3N7F2B9, A0A3N7FR97, A9PAU7_POPTR, B9GSJ7_POPTR, B9IDE5_POPTR, B9IGG2_POPTR, B9NIH6_POPTR, U5FQB0_POPTR, U5GKB3_POPTR, U5GMZ1_POPTR, U5GUC8_POPTR -> Mixed, incl. Plant pleckstrin homology-like region, and ETO1-like
A0A2K1ZHX9, A0A2K2ABR0, A0A2K2AM73, A0A3N7FR97, B9IDE5_POPTR, B9NIH6_POPTR, U5GUC8_POPTR -> Mixed, incl. Plant pleckstrin homology-like region, and Mechanosensitive ion channel protein YnaI-like
A0A2K2AEY0, A9PAU7_POPTR, B9GSJ7_POPTR, B9IGG2_POPTR, U5FQB0_POPTR, U5GMZ1_POPTR -> Mixed, incl. Plant pleckstrin homology-like region, and ETO1-like
A0A2K1WMP1, A0A2K1YQU4, A0A2K2AK75, A0A2K2BKQ6, B9HYT3_POPTR, B9MXA0_POPTR -> Mixed, incl. Plant pleckstrin homology-like region, and Kazal type serine protease inhibitors
A0A2K1Y4B2, A0A2K1YJJ7, A0A3N7G6Q1, A0A3N7HAS4, U5GVW9_POPTR -> Protein of unknown function (DUF616), and At5g01610-like superfamily
A0A2K1XPA6, A0A2K1XTQ3, A0A2K1Z660, A0A2K2C6K4, A0A3N7FHQ7, A0A3N7FMD5, A9PAE0_POPTR, B9GXC9_POPTR, B9I4B4_POPTR, U5G2F1_POPTR -> Mixed, incl. PAR1 protein, and Kazal type serine protease inhibitors
A0A2K1XTQ3, A0A3N7FHQ7, A0A3N7FMD5, A9PAE0_POPTR, B9GXC9_POPTR -> PAR1 protein, and Kazal type serine protease inhibitors
A0A2K1YKC6, A0A2K2AK04, A0A2K2BJ08, A0A2K2CDS0, A9PGQ2_POPTR, B9GGH6_POPTR, B9GMZ4_POPTR, B9GSN5_POPTR, B9GTN1_POPTR, B9H1X0_POPTR, B9H5B1_POPTR, B9HF44_POPTR, B9HJS9_POPTR, B9HJV2_POPTR, B9HV81_POPTR, B9HWP6_POPTR, B9HX34_POPTR, B9IC07_POPTR -> Mixed, incl. Armadillo repeat protein ABAP1/ARIA, and PP7, metallophosphatase domain
A0A2K1YKC6, A0A2K2AK04, A0A2K2CDS0, B9GGH6_POPTR, B9GMZ4_POPTR, B9GSN5_POPTR, B9H1X0_POPTR, B9HJV2_POPTR, B9HX34_POPTR, B9IC07_POPTR -> Mixed, incl. Armadillo repeat protein ABAP1/ARIA, and PP7, metallophosphatase domain
A0A2K1YKC6, A0A2K2AK04, B9GSN5_POPTR, B9H1X0_POPTR, B9HX34_POPTR -> Armadillo repeat protein ABAP1/ARIA, and PP7, metallophosphatase domain
A0A2K1WWN2, A0A2K1X3B0, A0A2K2A6G5, A0A3N7EW45, B9GFI8_POPTR, B9GFN7_POPTR, B9HMH3_POPTR, B9HTJ4_POPTR, U5FL77_POPTR, U5G736_POPTR -> Lysine methyltransferase, and Kin17, KOW domain
A9PGQ2_POPTR, B9GTN1_POPTR, B9H5B1_POPTR, B9HF44_POPTR, B9HJS9_POPTR, B9HV81_POPTR -> Mixed, incl. Inositol bisphosphate phosphatase activity, and Armadillo repeat protein ABAP1/ARIA
A0A2K1WUY3, A0A2K1Y9C4, A0A2K1Z218, A0A2K2A450, A0A2K2B275, A9PDE9_POPTR, POPTR_T097000, B9GLP3_POPTR, B9GTE6_POPTR, B9IE39_POPTR -> Mixed, incl. Domain of unknown function DUF4050, and Lipid transport
A0A2K1Y9C4, A0A2K1Z218, A0A2K2A450, POPTR_T097000, B9GTE6_POPTR -> Mixed, incl. Protein of unknown function (DUF1644), and PGR5-like protein 1
A0A2K1WWN2, A0A2K2A6G5, B9GFN7_POPTR, B9HMH3_POPTR, B9HTJ4_POPTR -> Kin17, KOW domain, and tRNA N(3)-methylcytidine methyltransferase METTL2/6/8-like
POPTR_T044200, A0A2K1WTM9, A0A2K1X6G3, A0A2K1XDV7, A0A2K1XVN9, A0A2K1ZDT6, A0A2K1ZFL6, A0A2K2AIG1, A0A2K2BFD2, A0A2K2BWJ4, A0A2K2C782, A0A2K2C993, A0A3N7E8U7, A0A3N7F2R3, A0A3N7FEB8, A0A3N7FMU4, A0A3N7FYD9, A0A3N7G408, B9GHW9_POPTR, B9GNG1_POPTR, B9GWG2_POPTR, B9H872_POPTR, B9N6E6_POPTR, U5GTZ9_POPTR -> Mixed, incl. GYF domain, and Nuclear lamina
POPTR_T044200, A0A2K1WTM9, A0A2K1X6G3, A0A2K1XDV7, A0A2K1XVN9, A0A2K1ZDT6, A0A2K1ZFL6, A0A2K2BWJ4, A0A2K2C782, A0A3N7E8U7, A0A3N7F2R3, A0A3N7FMU4, A0A3N7FYD9, A0A3N7G408, B9GNG1_POPTR, B9GWG2_POPTR, B9N6E6_POPTR, U5GTZ9_POPTR -> Mixed, incl. GYF domain, and Nuclear lamina
POPTR_T044200, A0A2K1WTM9, A0A2K1X6G3, A0A2K1XDV7, A0A2K1XVN9, A0A2K1ZFL6, A0A3N7E8U7, A0A3N7FYD9, A0A3N7G408, B9GNG1_POPTR, B9GWG2_POPTR, U5GTZ9_POPTR -> Mixed, incl. Nuclear lamina, and Tumour suppressing sub-chromosomal transferable candidate 4
A0A2K1WTM9, A0A2K1X6G3, A0A2K1XDV7, B9GNG1_POPTR, B9GWG2_POPTR, U5GTZ9_POPTR -> Mixed, incl. Nuclear lamina, and Tumour suppressing sub-chromosomal transferable candidate 4
A0A2K2AIG1, A0A2K2BFD2, A0A2K2C993, A0A3N7FEB8, B9GHW9_POPTR, B9H872_POPTR -> Mixed, incl. Protein CELLULOSE SYNTHASE INTERACTIVE 1/2/3, and GYF domain
A0A2K1XPP9, B9HDV9_POPTR, B9HWM8_POPTR, B9MVD5_POPTR, U5G8M6_POPTR -> Chloroplast relocation
A0A2K1YDH0, A0A2K1YYK4, A0A3N7I329, A9PGA0_POPTR, B9MV83_POPTR -> Mixed, incl. E3 ubiquitin-protein ligase RNF25, and Domain of unknown function DUF4050
A0A2K1WVL0, A0A2K1YHZ8, A0A2K2B3I8, A0A2K2BAX1, A0A2K2BML8, A0A2K2BQ66, A0A3N7FY64, A9PHY5_POPTR, B9GZ94_POPTR, B9IAY1_POPTR, B9ICE7_POPTR, B9NAP1_POPTR -> Mixed, incl. Chromoplast stroma, and Protein of unknown function DUF2996
A0A2K2B3I8, A0A2K2BAX1, A0A2K2BML8, A0A2K2BQ66, B9IAY1_POPTR -> Chromoplast stroma, and Protein of unknown function DUF2996
A0A2K1X423, A0A2K1X8J7, A0A2K1XNX5, A0A2K1XP30, A0A2K1XXA5, A0A2K1XXA8, A0A2K1Y7R9, A0A2K1YXC3, A0A2K1Z2W7, A0A2K1Z762, A0A2K1Z942, A0A2K1ZCG7, A0A2K1ZLD0, A0A2K1ZUK1, A0A2K1ZYS3, A0A2K2B3P4, A0A2K2BA97, A0A2K2BAA9, A0A2K2BHH7, A0A2K2BQW2, A0A2K2C7S9, A0A2K2C7U1, A0A2K2CC31, A0A3N7EG36, A0A3N7FTJ7, A0A3N7FY45, A0A3N7G5R2, A0A3N7HGU4, A9P928_POPTR, B9GFA2_POPTR, B9GNP2_POPTR, B9GW93_POPTR, B9H017_POPTR, B9HC00_POPTR, B9HC01_POPTR, B9HN24_POPTR, B9HP18_POPTR, B9I653_POPTR, B9IBP9_POPTR, B9IEE0_POPTR, B9IFW1_POPTR, B9IQ13_POPTR, B9MTR4_POPTR, B9MVQ9_POPTR, U5FEW5_POPTR, U5G3J9_POPTR, U5GI74_POPTR -> Mixed, incl. Heavy metal-associated isoprenylated plant protein 16/46, and Cyclin-dependent protein kinase inhibitor SMR
